Heparin biosynthesis in Hydatigera taeniaeformis

Class: Glycan metabolism. Proteins placed by automatic annotation (unreviewed entries).

Other members. Genes: TTAC_LOCUS640 (A0A0R3WJ17), TTAC_LOCUS6573 (A0A158RE41)
